A KEGG organism pathway
Organism: Caulobacter segnis (Prokaryotes > Bacteria > Alphaproteobacteria > Caulobacter)
The steps and any description are KEGG's general ones. This genome's genes are matched to them by orthology.

Reactions
  Malonyl-CoA + Acyl-carrier protein => Malonyl-[acyl-carrier protein]. Malonyl-CoA + Acyl-carrier protein <=> CoA + Malonyl-[acyl-carrier protein] (R01626, EC 2.3.1.39). Catalysed by [acyl-carrier-protein] S-malonyltransferase: Cseg_2304.
  Apo-[acyl-carrier protein] => Acyl-carrier protein. CoA + Apo-[acyl-carrier protein] <=> Adenosine 3',5'-bisphosphate + Acyl-carrier protein (R01625, EC 2.7.8.7). Catalysed by holo-[acyl-carrier protein] synthase: Cseg_2646.

Other genes on the map
  Cseg_2302: acyl carrier protein [K02078]
  Cseg_2715: phosphopantetheine-binding protein [K02078]

This pathway is Mycolic acid biosynthesis - Caulobacter segnis.
KEGG pathway cse00074
Class: Metabolism > Lipid metabolism
